Steroid biosynthesis - Spirosoma oryzicola
KEGG pathway soq00100
Organism: Spirosoma oryzicola (Prokaryotes > Bacteria > Bacteroidota > Spirosoma)
Derived from the reference map by orthology, which does not show that the pathway is active here.
Class: Metabolism > Lipid metabolism

[Reactions]
- Delta7-Avenasterol => 5-Dehydroavenasterol. Delta7-Avenasterol + 2 Ferrocytochrome b5 + Oxygen + 2 H+ <=> 5-Dehydroavenasterol + 2 Ferricytochrome b5 + 2 H2O (R07486, EC 1.14.19.20). Catalysed by Delta7-sterol 5-desaturase: LQ777_19370.
- Episterol => 5-Dehydroepisterol. Episterol + 2 Ferrocytochrome b5 + Oxygen + 2 H+ <=> 5-Dehydroepisterol + 2 Ferricytochrome b5 + 2 H2O (R07491, EC 1.14.19.20). Catalysed by Delta7-sterol 5-desaturase: LQ777_19370.
- Lathosterol => 7-Dehydrocholesterol. Lathosterol + 2 Ferrocytochrome b5 + Oxygen + 2 H+ <=> 7-Dehydrocholesterol + 2 Ferricytochrome b5 + 2 H2O (R07215, EC 1.14.19.20). Catalysed by Delta7-sterol 5-desaturase: LQ777_19370.
- Episterol => 5,7,24(28)-Ergostatrienol. Episterol + 2 Ferrocytochrome b5 + Oxygen + 2 H+ <=> 5,7,24(28)-Ergostatrienol + 2 Ferricytochrome b5 + 2 H2O (R07505). Catalysed by Delta7-sterol 5-desaturase: LQ777_19370.
